Siroheme biosynthesis in Halorubrum distributum JCM 9100

Class: Porphyrin-containing compound metabolism. Proteins placed by automatic annotation (unreviewed entries).

Sub-pathway: sirohydrochlorin from precorrin-2
Step 1 of 1: precorrin-2 dehydrogenase (EC 1.3.1.76). Genes: C465_04454 (M0EWB0)
  precorrin-2 + NAD(+) = sirohydrochlorin + NADH + 2 H(+) [RHEA:15613]
